Organism: Olea europaea
Source: MapMan bin assignment (PLAZA 5.0)

Genes assigned to this bin (2):
- Oeu005958.1
- Oeu037858.1

MapMan bin: Chromatin organisation > post-translational histone modification > histone deacetylation > SIRTUIN histone deacetylase
Identifier: 12.3.2.3
Parent bin: Chromatin organisation > post-translational histone modification > histone deacetylation
